Biotin biosynthesis in Candidatus Diapherotrites archaeon

Genome GCA_016699555.1 (Other_Archaea); 1 of 8 orthologous groups present.

- UbiE, Ubiquinone/menaquinone biosynthesis C-methylase UbiE/MenG (COG2226): IPJ89_00390 (QQR92691.1, 259 aa), IPJ89_02840 (QQR93149.1, 241 aa), IPJ89_02935 (QQR92099.1, 203 aa), IPJ89_03320 (QQR92166.1, 372 aa)
Not found in this genome: CypX (COG2124), BioW (COG1424), BioF (COG0156), BioA (COG0161), BioD (COG0132), BioB (COG0502), BirA2 (COG0340)
